# Ciclev10000100m.g targets

Organism: Citrus clementina
Source: PlantRegMap
Method: promoter scan with the factor's binding motif, no further support

Genes with the motif in their promoter (181):
Ciclev10000126m.g, Ciclev10000748m.g, Ciclev10001227m.g, Ciclev10001347m.g, Ciclev10001407m.g, Ciclev10001489m.g, Ciclev10001491m.g, Ciclev10001547m.g, Ciclev10001834m.g, Ciclev10002081m.g, Ciclev10002126m.g, Ciclev10002183m.g, Ciclev10002478m.g, Ciclev10002870m.g, Ciclev10002968m.g, Ciclev10003209m.g, Ciclev10003679m.g, Ciclev10003698m.g, Ciclev10003738m.g, Ciclev10003834m.g, Ciclev10003971m.g, Ciclev10003984m.g, Ciclev10004118m.g, Ciclev10004119m.g, Ciclev10004206m.g,
Ciclev10004235m.g, Ciclev10004633m.g, Ciclev10004868m.g, Ciclev10005135m.g, Ciclev10005198m.g, Ciclev10005203m.g, Ciclev10005220m.g, Ciclev10005624m.g, Ciclev10005920m.g, Ciclev10006420m.g, Ciclev10006636m.g, Ciclev10006897m.g, Ciclev10006918m.g, Ciclev10007379m.g, Ciclev10007737m.g, Ciclev10007801m.g, Ciclev10007829m.g, Ciclev10008271m.g, Ciclev10008279m.g, Ciclev10008637m.g, Ciclev10008915m.g, Ciclev10009099m.g, Ciclev10010071m.g, Ciclev10010159m.g, Ciclev10010186m.g,
Ciclev10010270m.g, Ciclev10010327m.g, Ciclev10010717m.g, Ciclev10010725m.g, Ciclev10010727m.g, Ciclev10010776m.g, Ciclev10011065m.g, Ciclev10011079m.g, Ciclev10011105m.g, Ciclev10011224m.g, Ciclev10011248m.g, Ciclev10011322m.g, Ciclev10011332m.g, Ciclev10011672m.g, Ciclev10011910m.g, Ciclev10012240m.g, Ciclev10012468m.g, Ciclev10012552m.g, Ciclev10012651m.g, Ciclev10012776m.g, Ciclev10013215m.g, Ciclev10013432m.g, Ciclev10013517m.g, Ciclev10013552m.g, Ciclev10013644m.g,
Ciclev10013828m.g, Ciclev10013854m.g, Ciclev10014126m.g, Ciclev10014527m.g, Ciclev10014624m.g, Ciclev10015334m.g, Ciclev10016031m.g, Ciclev10016047m.g, Ciclev10016282m.g, Ciclev10016858m.g, Ciclev10017345m.g, Ciclev10017355m.g, Ciclev10017991m.g, Ciclev10018103m.g, Ciclev10018188m.g, Ciclev10018393m.g, Ciclev10018602m.g, Ciclev10018609m.g, Ciclev10018749m.g, Ciclev10018938m.g, Ciclev10018985m.g, Ciclev10019082m.g, Ciclev10019148m.g, Ciclev10019309m.g, Ciclev10019534m.g,
Ciclev10019661m.g, Ciclev10019679m.g, Ciclev10020882m.g, Ciclev10021159m.g, Ciclev10021174m.g, Ciclev10021268m.g, Ciclev10021376m.g, Ciclev10021850m.g, Ciclev10021945m.g, Ciclev10022332m.g, Ciclev10022478m.g, Ciclev10022534m.g, Ciclev10022568m.g, Ciclev10022648m.g, Ciclev10022653m.g, Ciclev10022953m.g, Ciclev10022986m.g, Ciclev10023160m.g, Ciclev10023245m.g, Ciclev10023249m.g, Ciclev10023309m.g, Ciclev10023437m.g, Ciclev10023578m.g, Ciclev10023635m.g, Ciclev10023844m.g,
Ciclev10023941m.g, Ciclev10023956m.g, Ciclev10023999m.g, Ciclev10024047m.g, Ciclev10024299m.g, Ciclev10024477m.g, Ciclev10024495m.g, Ciclev10024658m.g, Ciclev10024729m.g, Ciclev10024938m.g, Ciclev10025220m.g, Ciclev10025331m.g, Ciclev10025939m.g, Ciclev10026089m.g, Ciclev10026154m.g, Ciclev10026600m.g, Ciclev10026686m.g, Ciclev10026757m.g, Ciclev10026859m.g, Ciclev10026909m.g, Ciclev10026965m.g, Ciclev10026997m.g, Ciclev10027000m.g, Ciclev10027113m.g, Ciclev10027531m.g,
Ciclev10027687m.g, Ciclev10027805m.g, Ciclev10028122m.g, Ciclev10028714m.g, Ciclev10029039m.g, Ciclev10029307m.g, Ciclev10029464m.g, Ciclev10029599m.g, Ciclev10029639m.g, Ciclev10029776m.g, Ciclev10030227m.g, Ciclev10030561m.g, Ciclev10030682m.g, Ciclev10030971m.g, Ciclev10031028m.g, Ciclev10031079m.g, Ciclev10031413m.g, Ciclev10031472m.g, Ciclev10031619m.g, Ciclev10032272m.g, Ciclev10032364m.g, Ciclev10032373m.g, Ciclev10032825m.g, Ciclev10033207m.g, Ciclev10033248m.g,
Ciclev10033425m.g, Ciclev10033493m.g, Ciclev10033496m.g, Ciclev10033797m.g, Ciclev10033828m.g, Ciclev10033885m.g
